One subsystem of AGORA2 Lactobacillus animalis ERR2221125, a genome-scale metabolic model of Lactobacillus animalis ERR2221125, version 2.01: 13 reactions and 11 genes.
Reactions are grouped by the subsystem they have in other AGORA2 strains.

1. cysteine synthase (Thiosulfate), EC 2.5.1.47
   O-Acetyl-L-serine + Reduced thioredoxin + thiosulfate(2-) <=> Acetate + L-cysteine + H+ + Sulfite + Oxidized thioredoxin  (cytoplasm)
   Genes: ERR2221125.contigs.RAST.CDS.1576

2. Cysteine Desulfhydrase, EC 4.4.1.1
   L-cysteine + H2O => Hydrogen sulfide + Ammonium + Pyruvate  (cytoplasm)
   Genes: ERR2221125.contigs.RAST.CDS.219

3. cysteine synthase, EC 2.5.1.47
   O-Acetyl-L-serine + Hydrogen sulfide => Acetate + L-cysteine + H+  (cytoplasm)
   Genes: ERR2221125.contigs.RAST.CDS.1576

4. L-methionine-S-oxide reductase, reversible, EC 1.8.4.13, 1.8.4.14
   L-Methionine Sulfoxide + Reduced thioredoxin <=> H2O + L-methionine + Oxidized thioredoxin  (cytoplasm)
   Genes: ERR2221125.contigs.RAST.CDS.1067

5. Methionine Adenosyltransferase, EC 2.5.1.6
   ATP + H2O + L-methionine => S-Adenosyl-L-methionine + phosphate + Diphosphate  (cytoplasm)
   Genes: ERR2221125.contigs.RAST.CDS.29

6. homocysteine S-methyltransferase, EC 2.1.1.10
   S-Adenosyl-L-methionine + L-homocysteine => S-Adenosyl-L-homocysteine + H+ + L-methionine  (cytoplasm)
   Genes: ERR2221125.contigs.RAST.CDS.821

7. S-adenosylhomocysteine nucleosidase reversible, EC 3.2.2.9
   S-Adenosyl-L-homocysteine + H2O <=> Adenine + S-Ribosyl-L-homocysteine  (cytoplasm)
   Genes: ERR2221125.contigs.RAST.CDS.1645 and ERR2221125.contigs.RAST.CDS.1645

8. S-ribosylhomocysteine cleavage enzyme, EC 4.4.1.21
   S-Ribosyl-L-homocysteine => 4,5-dihydroxy-2,3-pentanedione + L-homocysteine  (cytoplasm)
   Genes: ERR2221125.contigs.RAST.CDS.1853

9. Cystathionine Beta-Synthase, EC 4.2.1.22
   L-homocysteine + L-serine => L-cystathionine + H2O  (cytoplasm)
   Genes: ERR2221125.contigs.RAST.CDS.220

10. Cystathionine G-Lyase, EC 4.4.1.1
   L-cystathionine + H2O => 2-Oxobutanoate + L-cysteine + Ammonium  (cytoplasm)
   Genes: ERR2221125.contigs.RAST.CDS.219

11. Homocysteine Methyltransferase, EC 2.1.1.10
   L-homocysteine + S-Methyl-L-methionine => H+ + 2 L-methionine  (cytoplasm)
   Genes: ERR2221125.contigs.RAST.CDS.821

12. homoserine O-succinyltransferase, EC 2.3.1.46
   L-homoserine + Succinyl-CoA => CoA + O-Succinyl-L-homoserine  (cytoplasm)
   Genes: ERR2221125.contigs.RAST.CDS.1577

13. L-Serine Ammonia-Lyase Ec:4.3.1.17
   L-serine => Ammonium + Pyruvate  (cytoplasm)
   Genes: ERR2221125.contigs.RAST.CDS.1851 and ERR2221125.contigs.RAST.CDS.1852

Genes: ERR2221125.contigs.RAST.CDS.1645, ERR2221125.contigs.RAST.CDS.219, ERR2221125.contigs.RAST.CDS.1576, ERR2221125.contigs.RAST.CDS.220, ERR2221125.contigs.RAST.CDS.821, ERR2221125.contigs.RAST.CDS.1577, ERR2221125.contigs.RAST.CDS.29, ERR2221125.contigs.RAST.CDS.1067, ERR2221125.contigs.RAST.CDS.1853, ERR2221125.contigs.RAST.CDS.1851, ERR2221125.contigs.RAST.CDS.1852

Subsystem: Methionine and cysteine metabolism